Organism: Mycobacterium botniense. Proteins placed by automatic annotation (unreviewed entries).

Other members. Genes: pgsA1 (MBOT_33530, A0A7I9Y1N6), pgsA3 (MBOT_37360, A0A7I9Y2T0)

Pathway: phospholipid metabolism (lipid metabolism) in Mycobacterium botniense.
